A KEGG organism pathway
Organism: Mesoplasma syrphidae (Prokaryotes > Bacteria > Mycoplasmatota > Mesoplasma)
Genes are placed on KEGG's reference pathway by orthology. The organism may not use every step.
Only part of this genome's gene assignments is listed here.

[Genes]
* pfkA (CXP39_03000): 6-phosphofructokinase [K00850; EC 2.7.1.11]
* CXP39_03025: phosphopyruvate hydratase [K01689; EC 4.2.1.11]
* dnaK (CXP39_02370): molecular chaperone DnaK [K04043]
* rnr (CXP39_03505): ribonuclease R [K12573; EC 3.1.13.1]
* rny (CXP39_02510): ribonucrease Y [K18682; EC 3.1.-.-]

This pathway is RNA degradation - Mesoplasma syrphidae.
KEGG pathway msyr03018
Class: Genetic Information Processing > Folding, sorting and degradation

The correct processing, quality control and turnover of cellular RNA molecules are critical to many aspects in the expression of genetic information. In eukaryotes, two major pathways of mRNA decay exist and both pathways are initiated by poly(A) shortening of the mRNA. In the 5' to 3' pathway, this is followed by decapping which then permits the 5' to 3' exonucleolytic degradation of transcripts. In the 3' to 5' pathway, the exosome, a large multisubunit complex, plays a key role. The exosome exists in archaeal cells, too. In bacteria, endoribonuclease E, a key enzyme involved in RNA decay and processing, organizes a protein complex called degradosome. RNase E or R interacts with the phosphate-dependent exoribonuclease polynucleotide phosphorylase, DEAD-box helicases, and additional factors in the RNA-degrading complex.
